AGORA2 Lactococcus lactis subsp cremoris NZ9000: genome-scale metabolic model of Lactococcus lactis subsp cremoris NZ9000 (version 2.01)
AGORA2 reconstructs the metabolism of human-associated microbes: drafts from KBase/ModelSEED refined with the DEMETER pipeline (Heinken et al. 2023, PMID 36658342).

The model has 1214 reactions, 1057 metabolites and 756 genes. Metabolites by compartment: cytoplasm 919, extracellular 138.
Reactions are grouped by the subsystem they have in other AGORA2 strains.

Subsystems (reactions, genes):
- Glycerophospholipid metabolism: 155, 17
- Exchange/demand reaction: 152, 116
- Transport, extracellular: 150, 131
- Fatty acid synthesis: 109, 5
- Cell wall biosynthesis: 58, 25
- Nucleotide interconversion: 56, 26
- Glycolysis/gluconeogenesis: 29, 37
- Ubiquinone and other terpenoid-quinone biosynthesis: 24, 11
- Folate metabolism: 24, 18
- Valine, leucine, and isoleucine metabolism: 23, 16
- Methionine and cysteine metabolism: 23, 23
- Pyrimidine synthesis: 22, 15
- Pentose phosphate pathway: 21, 18
- Arginine and proline metabolism: 18, 16
- Peptide metabolism: 18, 2
- Pyruvate metabolism: 15, 21
- Starch and sucrose metabolism: 15, 15
- Aminosugar metabolism: 13, 16
- Vitamin B2 metabolism: 13, 13
- Pyrimidine catabolism: 12, 9
- NAD metabolism: 12, 10
- Purine synthesis: 11, 12
- Glycine, serine, alanine, and threonine metabolism: 11, 11
- Histidine metabolism: 11, 10
- Phenylalanine metabolism: 11, 17
- Vitamin B12 metabolism: 10, 0
- Respiration: 10, 15
- Purine catabolism: 9, 8
- Tryptophan metabolism: 9, 12
- CoA synthesis: 9, 8
- Thiamine metabolism: 9, 9
- Vitamin B6 metabolism: 8, 7
- Fatty acid oxidation: 8, 4
- Citric acid cycle: 8, 6
- Alanine and aspartate metabolism: 8, 14
- Lysine metabolism: 7, 7
- Pentose and glucuronate interconversions: 7, 6
- Urea cycle: 7, 5
- Glutamate metabolism: 7, 10
- Heme synthesis: 7, 2
- Drug metabolism: 6, 6
- Terpenoid backbone biosynthesis: 6, 6
- Galactose metabolism: 6, 6
- Cholesterol metabolism: 5, 5
- Squalene and cholesterol synthesis: 5, 5
- Fructose and mannose metabolism: 5, 4
- Propanoate metabolism: 4, 5
- Butanoate metabolism: 4, 9
- Nucleotide salvage pathway: 4, 5
- Glutathione metabolism: 4, 2
- Tetrahydrobiopterin metabolism: 3, 3
- Inositol phosphate metabolism: 3, 1
- Tyrosine metabolism: 3, 9
- Unassigned: 3, 2
- Benzoate degradation: 2, 3
- Plant polysaccharide degradation: 2, 0
- Nucleotide sugar metabolism: 2, 2
- tRNA Charging: 2, 1
- Lipopolysaccharide biosynthesis: 2, 2
- ROS detoxification: 2, 2
- Glyoxylate and dicarboxylate metabolism: 2, 1
- Aminobenzoate degradation: 1, 1
- Biotin metabolism: 1, 3
- Miscellaneous: 1, 0
- Selenoamino acid metabolism: 1, 1
- Biosynthesis of siderophore group nonribosomal peptides: 1, 1
- Oxidative phosphorylation: 1, 2
- Lipoate metabolism: 1, 1
- Others: 1, 1
- Sulfur metabolism: 1, 2
- Reactions with no subsystem: 1, 0